Path2Models BMID000000140310: Tropane, piperidine and pyridine alkaloid biosynthesis
Organism: Herpetosiphon aurantiacus (strain ATCC 23779 / DSM 785)
5 reactions and 3 genes.
The model assigns no subsystems; reactions are grouped by the KEGG pathway of their KEGG reaction, so a group may be only a fragment of its pathway. Arrows are two-way because the pipeline did not curate directions.

reaction | equation | compartment | EC | gene rule | PMID
MNXR32168_i: L-Phenylalanine:2-oxoglutarate aminotransferase | 2-oxoglutarate + L-phenylalanine <-> keto-phenylpyruvate + L-glutamate | intracellular | 2.6.1.1, 2.6.1.24, 2.6.1.42, 2.6.1.5, 2.6.1.57, 2.6.1.58, 2.6.1.60, 2.6.1.7, 2.6.1.9 | Haur_4535 or Haur_3670 | -
MNXR8072_i: L-phenylalanine:pyruvate aminotransferase | pyruvate + L-phenylalanine <-> keto-phenylpyruvate + L-alanine zwitterion | intracellular | 2.6.1.58 | Haur_3670 or Haur_4535 | -
MNXR317_i: (S)-2-Amino-6-oxohexanoate hydro-lyase (spontaneous) | H(+) + H2O + L-1-piperideine-6-carboxylate <-> allysine zwitterion | intracellular | 1.4.1.18 | - | -
MNXR3833_i: primary-amine oxidase | H(+) + NH4(+) + 1-methylpyrrolinium + hydrogen peroxide <-> H(+) + N-methylputrescinium(2+) + dioxygen | intracellular | 1.4.3.21, 1.4.3.6 | Haur_3112 | -
MNXR16856_i: primary-amine oxidase | H(+) + H2O + dioxygen + cadaverine <-> H(+) + NH4(+) + hydrogen peroxide + 5-aminopentanal | intracellular | 1.4.3.21 | Haur_3112 | -

Genes: Haur_4535, Haur_3670, Haur_3112